Pathway: Starch and sucrose metabolism - Denitratisoma sp. DHT3
KEGG pathway deni00500
Organism: Denitratisoma sp. DHT3 (Prokaryotes > Bacteria > Betaproteobacteria > Denitratisoma)
Projected from a reference pathway through KEGG orthologs, so not all of it need apply to this organism.
Only part of this genome's gene assignments is listed here.
Class: Metabolism > Carbohydrate metabolism

## Glycogen degradation, glycogen => glucose-6P (module M00855, partly present)
1. Starch => D-Glucose 1-phosphate. Starch + Orthophosphate <=> Amylose + D-Glucose 1-phosphate (R02111, EC 2.4.1.1). Catalysed by glycogen phosphorylase: B9N43_14455.
2. D-Glucose 1-phosphate <=> D-Glucose 6-phosphate (R08639, EC 5.4.2.2). Catalysed by phosphomannomutase / phosphoglucomutase: B9N43_08355.

## Further reactions
* D-Glucose 1-phosphate => ADP-glucose. ATP + D-Glucose 1-phosphate <=> Diphosphate + ADP-glucose (R00948, EC 2.7.7.27). Catalysed by glucose-1-phosphate adenylyltransferase: glgC (B9N43_14470).
* D-Glucose 1-phosphate => UDP-glucose. UTP + D-Glucose 1-phosphate <=> Diphosphate + UDP-glucose (R00289, EC 2.7.7.9). Catalysed by UTP--glucose-1-phosphate uridylyltransferase: galU (B9N43_05775).
* D-Glucose => D-Glucose 6-phosphate. ATP + D-Glucose <=> ADP + D-Glucose 6-phosphate (R00299, EC 2.7.1.2). Catalysed by glucokinase: glk (B9N43_14485).
* alpha,alpha'-Trehalose 6-phosphate => alpha,alpha-Trehalose. alpha,alpha'-Trehalose 6-phosphate + H2O <=> alpha,alpha-Trehalose + Orthophosphate (R02778, EC 3.1.3.12). Catalysed by trehalose 6-phosphate phosphatase: otsB (B9N43_01210).

## Modules complete in this genome
* Glycogen biosynthesis, glucose-1P => glycogen/starch (M00854)
